Aspergillus_sclerotiicarbonarius_cbs_121057_gca_003184635.Aspscle1-O--99.81223132091849 (zoey-rw/soil_microbe_GEMs): One carbon pool by folate
Organism: Aspergillus sclerotiicarbonarius CBS 121057
7 reactions and 5 genes.
The model file names no subsystems; reactions are grouped by the subsystem or pathway that their identifiers have in BiGG, VMH, KEGG or MetaCyc, so a group may be only a fragment of its pathway.

1. 5-methyltetrahydrofolate:NAD+ oxidoreductase (1.5.1.20)
   5-methyltetrahydrofolate(2-) + NAD(1-) ⇌ H+ + (6R)-5,10-methylenetetrahydrofolate(2-) + NADH(2-)  (cytosol)
   Genes: PYI12227

2. 5.10-methylenetetrahydrofolate:NAD+ oxidoreductase (1.5.1.15)
   (6R)-5,10-methylenetetrahydrofolate(2-) + NAD(1-) ⇌ (6R)-5,10-methenyltetrahydrofolate + NADH(2-)  (cytosol)
   Genes: PYI03878

3. 5.10-Methenyltetrahydrofolate 5-hydrolase (decyclizing) (3.5.4.9)
   10-formyltetrahydrofolate(2-) + H+ ⇌ water + (6R)-5,10-methenyltetrahydrofolate  (cytosol)
   Genes: PYI02078

4. 5.6.7.8-tetrahydrofolate:NAD+ oxidoreductase (1.5.1.3)
   NAD(1-) + (6S)-5,6,7,8-tetrahydrofolate ⇌ dihydrofolate(2-) + H+ + NADH(2-)  (cytosol)
   Genes: PYI07069 or PYI01299

5. dihydrofolate:NAD+ oxidoreductase (1.5.1.3)
   dihydrofolate(2-) + NAD(1-) ⇌ folate(2-) + H+ + NADH(2-)  (mitochondrion)
   Genes: PYI07069 or PYI01299

6. 5.6.7.8-tetrahydrofolate:NADP+ oxidoreductase (1.5.1.3)
   folate(2-) + 2 H+ + 2 NADPH(4-) → 2 NADP(3-) + (6S)-5,6,7,8-tetrahydrofolate  (mitochondrion)
   Genes: PYI07069 or PYI01299

7. 5.10-Methenyltetrahydrofolate 5-hydrolase (decyclizing) (3.5.4.9)
   10-formyltetrahydrofolate(2-) + H+ ⇌ water + (6R)-5,10-methenyltetrahydrofolate  (mitochondrion)
   Genes: PYI02078

Genes: PYI03878, PYI12227, PYI07069, PYI01299, PYI02078